Lysine degradation - Tannerella serpentiformis
KEGG pathway toh00310
Organism: Tannerella serpentiformis (Prokaryotes > Bacteria > Bacteroidota > Tannerella)
The steps and any description are KEGG's general ones. This genome's genes are matched to them by orthology.
Only part of this genome's gene assignments is listed here.
Class: Metabolism > Amino acid metabolism

## Reactions
* Enzyme N6-(dihydrolipoyl)lysine => Enzyme N6-(lipoyl)lysine. Enzyme N6-(dihydrolipoyl)lysine + NAD+ <=> Enzyme N6-(lipoyl)lysine + NADH + H+ (R07618, EC 1.8.1.4). Catalysed by dihydrolipoyl dehydrogenase: lpdA (BCB71_05490).
